RNA biosynthesis > RNA polymerase II-dependent transcription > transcription co-activation > MEDIATOR complex > other components > component MED25
Phyllostachys edulis, MapMan bin assignment (PLAZA 5.0)

Identifier: 15.3.4.4.5.1
Parent bin: RNA biosynthesis > RNA polymerase II-dependent transcription > transcription co-activation > MEDIATOR complex > other components

Genes assigned to this bin (4):
PH02Gene20930, PH02Gene44341, PH02Gene17169, PH02Gene48557
